Pathway: Amyotrophic lateral sclerosis - Ochotona princeps (American pika)
KEGG pathway opi05014
Organism: Ochotona princeps (American pika) (Eukaryotes > Animals > Mammals > Lagomorpha)
Derived from the reference map by orthology, which does not show that the pathway is active here.
Class: Human Diseases > Neurodegenerative disease

Amyotrophic lateral sclerosis (ALS) is a neurodegenerative disorder characterized by a progressive degeneration of motor neurons in the brain and spinal cord. In 90% of patients, ALS is sporadic, with no clear genetic linkage. On the other hand, the remaining 10% of cases show familial inheritance, with mutations in SOD1, TDP43(TARDBP), FUS, or C9orf72 genes being the most frequent causes. In spite of such difference, familial ALS and sporadic ALS have similarities in their pathological features. Proposed disease mechanisms contributing to motor neuron degeneration in ALS are: impaired proteostasis, aberrant RNA processing, mitochondrial disfunction and oxidative stress, microglia activation, and axonal dysfunction.

[Interactions and regulation (reference wiring, genes placed by orthology)]
APAF1 activates CASP9.
CASP9 activates CASP3.
TARDBP inhibits ND1 group (ND1, ND2, ND3, ND4, ND4L, ND5, ND6, NDUFV1, NDUFV2, NDUFA1, NDUFA2, NDUFA3, COXFA4, COXFA4L2, NDUFA5, NDUFA6, NDUFA7, NDUFA8, NDUFA9, NDUFA10, NDUFAB1, NDUFA11, NDUFA12, NDUFA13, NDUFB1, NDUFB2, NDUFB3, NDUFB4, NDUFB5, NDUFB6, NDUFB8, NDUFB9, NDUFB10, NDUFB11, NDUFS1, NDUFS2, NDUFS3, NDUFS4, NDUFS5, NDUFS6, NDUFS7, NDUFS8, NDUFC1, NDUFC2, 101536286 [NDUFA4], 105942600 [NDUFA5], 101516919 [NDUFAB1], 101522908 [NDUFAB1], 105941651 [NDUFB1]).
BCL2L1 has lost its interaction with 101519014 [CYC] group (101519014 [CYC], 101526617 [CYC], 101527226 [CYC], 105941493 [CYC], 105941968 [CYC]).
101519014 [CYC] group activates CASP9.
BAX indirectly activates 101519014 [CYC] group.
BAD indirectly activates 101519014 [CYC] group.
BCL2 binds SOD1.
SOD1 activates Superoxide/Hydrogen peroxide/Peroxynitrite.
SOD1 inhibits BCL2, TOMM40L/TOMM40 and VDAC1.
SOD1 indirectly inhibits SDHA group (SDHA, SDHB, SDHC, SDHD, 101526415 [SDHB]) and COX3 group (COX3, COX1, COX2, COX7A2L, 101526158 [COX4], 101530187 [COX4], 101529724 [COX5A], 101535381 [COX5B], 101519777 [COX6A], 101522576 [COX6A], 101531621 [COX6B], 105942350 [COX6B], 101523181 [COX6C], 101519096 [COX7A], 101521399 [COX7A], 101523277 [COX7A], 101524628 [COX7A], 101524631 [COX7A], 101528179 [COX7A], 101529489 [COX7A], 101517779 [COX7B], 101519995 [COX7B], 101529981 [COX7B], 101533664 [COX7B], 101535821 [COX7B], 101526542 [COX7C], 101535108 [COX7C], 105941765 [COX7C], 101522590 [COX8], 101536307 [COX8]).
Superoxide/Hydrogen peroxide/Peroxynitrite inhibits SLC1A2.
BCL2 has lost its interaction with 101519014 [CYC] group.
ALS2 binds RAC1/101527518 [RAC1].
ALS2 has lost its interaction with RAB5A.
NOS2 activates Nitric oxide.
PINK1 activates PRKN.
The complex of TBK1 + TANK activates SMCR8 by phosphorylation.
The complex of TBK1 + TANK has lost its interaction with OPTN and SQSTM1.
SQSTM1 has lost its interaction with MAP1LC3C/MAP1LC3A/MAP1LC3B.
OPTN has lost its interaction with MAP1LC3C/MAP1LC3A/MAP1LC3B.
MTOR inhibits the complex of ULK1/ULK2 + ATG13 + RB1CC1 + ATG101 by phosphorylation.
The complex of C9orf72 + WDR41 + SMCR8 activates RAB8A/RAB39B.
RAB1A has lost its interaction with C9orf72.
C9orf72 has lost its interaction with the complex of ULK1/ULK2 + ATG13 + RB1CC1 + ATG101.
AMBRA1 activates the complex of BECN2/BECN1 + PIK3R4 + NRBF2 + PIK3C3 + ATG14 by phosphorylation.
The complex of BECN2/BECN1 + PIK3R4 + NRBF2 + PIK3C3 + ATG14 activates 1-Phosphatidyl-1D-myo-inositol 3-phosphate.
1-Phosphatidyl-1D-myo-inositol 3-phosphate activates WIPI1/WIPI2.
ATG2B/ATG2A binds WIPI1/WIPI2.
SOD1 inhibits the complex of PSMA6 group (PSMA6, PSMA2, PSMA4, PSMA8, PSMA7, PSMA5, PSMA1, PSMA3, PSMB6, PSMB7, PSMB3, PSMB2, PSMB5, PSMB1, PSMB4, 101518095 [PSMA4]) + PSMC1 group (PSMC1, PSMC4, PSMC6, PSMC3, PSMC5, PSMD2, PSMD1, PSMD3, PSMD9, PSMD12, PSMD11, PSMD6, PSMD7, PSMD13, PSMD4, PSMD14, PSMD8, ADRM1, SEM1, 101535756 [PSMC4], 101530323 [PSMD1], 101523268 [PSMD7], 101522128 [SHFM1], 101527416 [SHFM1]) by phosphorylation.
SOD1 has lost its interaction with PPP3CC group (PPP3CC, PPP3CB, PPP3CA, PPP3R1, PPP3R2).
SOD1 inhibits DERL1/118758554 [DERL1].
PPP3CC group has lost its interaction with TARDBP.
TARDBP indirectly inhibits the complex of PSMA6 group + PSMC1 group.
The complex of ULK1/ULK2 + ATG13 + ATG101 activates the complex of BECN2/BECN1 + PIK3R4 + NRBF2 + PIK3C3 + ATG14 by phosphorylation.
NCBP1 binds RNA.
NXF5/NXF1/101520027 [NXF] binds RNA.
NXT1/NXT2/101527145 [NXT1_2] binds RNA.
SRSF3/SRSF7/101534832 [SRSF3] binds RNA.
The complex of PRKN + HDAC6 activates TARDBP by ubiquitination.
TARDBP has lost its interaction with RNA.
FUS has lost its interaction with RNA.
ATXN2L/ATXN2 has lost its interaction with RNA.
HNRNPA1/HNRNPA2B1 has lost its interaction with RNA.
L-Glutamate activates GRIA1 group (GRIA1, GRIA2, GRIN1, GRIN2A, GRIN2B, GRIN2C, GRIN2D).
SOD1 inhibits HSPA5 by phosphorylation.
HSPA5 inhibits ATF6, ERN1 and EIF2AK3 by phosphorylation.
ERN1 activates XBP1 and TRAF2.
TRAF2 activates MAP3K5.
ATF6 induces expression of DDIT3.
EIF2AK3 activates EIF2S1.
EIF2S1 activates ATF4.
ATF4 induces expression of DDIT3.
CHCHD10 has lost its interaction with TARDBP.
VAPB inhibits ATF6 by phosphorylation.
TNF activates TNFRSF1A/TNFRSF1B.
TNFRSF1A/TNFRSF1B activates DAXX.
DAXX activates MAP3K5.
MAP3K5 activates MAP2K3 and MAP2K6 by phosphorylation.
MAP2K6 activates MAPK11 group (MAPK11, MAPK12, MAPK14, MAPK13) by phosphorylation.
MAPK11 group phosphorylates NEFL, NEFM and NEFH.
NEFH inhibits KIF5B group (KIF5B, KIF5C, KIF5A, KLC4, KLC1, KLC3, KLC2).
NEFM inhibits KIF5B group.
NEFL inhibits KIF5B group.
MAP2K3 activates MAPK11 group by phosphorylation.
NOS1 activates Nitric oxide.
NRG1 group (NRG1, NRG2, NRG3, NRG4) has lost its interaction with ERBB4.
Copper activates SOD1.
SOD1 activates Hydrogen peroxide.
GPX1 group (GPX1, GPX8, GPX7, GPX2, GPX3, 101526525 [gpx]) activates H2O.
CAT activates H2O.
SOD1 activates Hydroxyl radical.
Hydroxyl radical inhibits NEFL, NEFM and NEFH.
SOD1 inhibits NEFL.
PRPH binds NEFL, NEFM and NEFH.
SOD1 inhibits the complex of HAP1 + DCTN1 group (DCTN1, DCTN2, DCTN3, DCTN4, DCTN5, DCTN6, ACTR1A, ACTR1B) + DNAH3 group (DNAH3, DNAH17, DNAH6, DNAH1, DNAH10, DNAH8, DNAH7, DNAH12, DNAH2, DNAH9, DNAH14, DNAH11, DNAH5, DNALI1, DNAI1, DNAI2, DNAL1, DNAL4).

[Genes]
SDHA (101533139): succinate dehydrogenase [ubiquinone] flavoprotein subunit, mitochondrial isoform X1 [K00234; EC 1.3.5.1]
SDHB (101521494): succinate dehydrogenase [ubiquinone] iron-sulfur subunit, mitochondrial isoform X1 [K00235; EC 1.3.5.1]
101526415: LOW QUALITY PROTEIN: succinate dehydrogenase [ubiquinone] iron-sulfur subunit, mitochondrial-like [K00235; EC 1.3.5.1]
SDHC (101517745): succinate dehydrogenase cytochrome b560 subunit, mitochondrial isoform X1 [K00236]
SDHD (101518296): succinate dehydrogenase [ubiquinone] cytochrome b small subunit, mitochondrial isoform X1 [K00237]
101520130: cytochrome b-c1 complex subunit Rieske, mitochondrial [K00411; EC 7.1.1.8]
101530924: LOW QUALITY PROTEIN: cytochrome b-c1 complex subunit Rieske, mitochondrial-like [K00411; EC 7.1.1.8]
CYTB (2717279): cytochrome b [K00412]
101524542: ubiquinol-cytochrome c reductase cytochrome c1 subunit [K00413]
101520891: cytochrome b-c1 complex subunit 1, mitochondrial [K00414]
101526896: cytochrome b-c1 complex subunit 2, mitochondrial [K00415]
101525568: ubiquinol-cytochrome c reductase subunit 6 [K00416]
101517708: ubiquinol-cytochrome c reductase subunit 7 [K00417]
101525514: ubiquinol-cytochrome c reductase subunit 8 [K00418]
101519452: ubiquinol-cytochrome c reductase subunit 9 [K00419]
101533286: ubiquinol-cytochrome c reductase subunit 10 [K00420]
GPX1 (101516005): glutathione peroxidase 1 isoform X1 [K00432; EC 1.11.1.9]
GPX8 (101522041): probable glutathione peroxidase 8 isoform X1 [K00432; EC 1.11.1.9]
GPX7 (101524413): glutathione peroxidase 7 [K00432; EC 1.11.1.9]
GPX2 (101525265): glutathione peroxidase 2 [K00432; EC 1.11.1.9]
101526525: glutathione peroxidase 6 [K00432; EC 1.11.1.9]
GPX3 (101533823): glutathione peroxidase 3 isoform X1 [K00432; EC 1.11.1.9]
PIK3C3 (101532025): phosphatidylinositol 3-kinase catalytic subunit type 3 [K00914; EC 2.7.1.137]
APAF1 (101517311): LOW QUALITY PROTEIN: apoptotic protease-activating factor 1 [K02084]
ATP8 (2717273): ATP synthase F0 subunit 8 [K02125]
ATP6 (2717272): ATP synthase F0 subunit 6 [K02126]
ATP5PB (101516574): ATP synthase F(0) complex subunit B1, mitochondrial [K02127]
ATP5MC3 (101525871): ATP synthase F(0) complex subunit C3, mitochondrial [K02128]
ATP5MC2 (101530685): ATP synthase F(0) complex subunit C2, mitochondrial [K02128]
ATP5MC1 (101534974): ATP synthase F(0) complex subunit C1, mitochondrial [K02128]
118760177: ATP synthase F(0) complex subunit C1, mitochondrial-like [K02128]
ATP5PF (101520104): ATP synthase-coupling factor 6, mitochondrial [K02131]
ATP5F1A (101533393): ATP synthase subunit alpha, mitochondrial isoform X1 [K02132]
ATP5F1B (101523449): ATP synthase subunit beta, mitochondrial [K02133; EC 7.1.2.2]
ATP5F1D (101535571): ATP synthase subunit delta, mitochondrial [K02134]
ATP5F1E (101526564): ATP synthase subunit epsilon, mitochondrial [K02135]
ATP5F1C (101532542): ATP synthase subunit gamma, mitochondrial isoform X1 [K02136]
ATP5PO (101528978): ATP synthase subunit O, mitochondrial [K02137]
ATP5PD (101534009): ATP synthase subunit d, mitochondrial isoform X2 [K02138]
BAD (101534340): bcl2-associated agonist of cell death [K02158]
BAX (101517703): apoptosis regulator BAX [K02159]
BCL2 (101517543): apoptosis regulator Bcl-2 [K02161]
CASP3 (101531640): caspase-3 isoform X1 [K02187; EC 3.4.22.56]
COX1 (2717275): cytochrome c oxidase subunit I [K02256; EC 7.1.1.9]
COX2 (2717276): cytochrome c oxidase subunit II [K02261]
COX3 (2717277): cytochrome c oxidase subunit III [K02262]
101526158: cytochrome c oxidase subunit 4 [K02263]
101530187: cytochrome c oxidase subunit 4 [K02263]
101529724: cytochrome c oxidase subunit 5a [K02264]
101535381: cytochrome c oxidase subunit 5b [K02265]
101519777: cytochrome c oxidase subunit 6a [K02266]
101522576: cytochrome c oxidase subunit 6a [K02266]
101531621: cytochrome c oxidase subunit 6b [K02267]
105942350: cytochrome c oxidase subunit 6b [K02267]
101523181: cytochrome c oxidase subunit 6c [K02268]
101519096: cytochrome c oxidase subunit 7a [K02270]
101521399: cytochrome c oxidase subunit 7a [K02270]
101523277: cytochrome c oxidase subunit 7a [K02270]
101524628: cytochrome c oxidase subunit 7a [K02270]
101524631: cytochrome c oxidase subunit 7a [K02270]
101528179: cytochrome c oxidase subunit 7a [K02270]
101529489: cytochrome c oxidase subunit 7a [K02270]
COX7A2L (101536738): cytochrome c oxidase subunit 7a [K02270]
101517779: cytochrome c oxidase subunit 7b [K02271]
101519995: cytochrome c oxidase subunit 7b [K02271]
101529981: cytochrome c oxidase subunit 7b [K02271]
101533664: cytochrome c oxidase subunit 7b [K02271]
101535821: cytochrome c oxidase subunit 7b [K02271]
101526542: cytochrome c oxidase subunit 7c [K02272]
101535108: cytochrome c oxidase subunit 7c [K02272]
105941765: cytochrome c oxidase subunit 7c [K02272]
101522590: cytochrome c oxidase subunit 8 [K02273]
101536307: cytochrome c oxidase subunit 8 [K02273]
DAXX (101535624): death domain-associated protein 6 isoform X1 [K02308]
PSMA1 (101519213): proteasome subunit alpha type-1 [K02725; EC 3.4.25.1]
PSMA2 (101521385): proteasome subunit alpha type-2 [K02726; EC 3.4.25.1]
PSMA3 (101520053): proteasome subunit alpha type-3 isoform X1 [K02727; EC 3.4.25.1]
101518095: proteasome subunit alpha type-4-like [K02728; EC 3.4.25.1]
PSMA4 (101529481): proteasome subunit alpha type-4 [K02728; EC 3.4.25.1]
PSMA5 (101527124): proteasome subunit alpha type-5 [K02729; EC 3.4.25.1]
PSMA6 (101536178): proteasome subunit alpha type-6 [K02730; EC 3.4.25.1]
PSMA8 (101523176): proteasome subunit alpha-type 8 isoform X2 [K02731; EC 3.4.25.1]
PSMA7 (101532208): proteasome subunit alpha type-7 [K02731; EC 3.4.25.1]
PSMB1 (101523805): proteasome subunit beta type-1 [K02732; EC 3.4.25.1]
PSMB2 (101531524): proteasome subunit beta type-2 isoform X1 [K02734; EC 3.4.25.1]
PSMB3 (101528419): proteasome subunit beta type-3 [K02735; EC 3.4.25.1]
PSMB4 (101531019): proteasome subunit beta type-4 [K02736; EC 3.4.25.1]
PSMB5 (101518465): proteasome subunit beta type-5 [K02737; EC 3.4.25.1]
PSMB6 (101520939): proteasome subunit beta type-6 [K02738; EC 3.4.25.1]
PSMB7 (101519065): proteasome subunit beta type-7 [K02739; EC 3.4.25.1]
PSMD2 (101526204): 26S proteasome non-ATPase regulatory subunit 2 isoform X3 [K03028]
PSMD4 (101529788): 26S proteasome non-ATPase regulatory subunit 4 isoform X1 [K03029]
PSMD14 (101524760): 26S proteasome non-ATPase regulatory subunit 14 [K03030]
PSMD8 (101518333): 26S proteasome non-ATPase regulatory subunit 8 [K03031]
PSMD1 (101520787): 26S proteasome non-ATPase regulatory subunit 1 [K03032]
101530323: LOW QUALITY PROTEIN: 26S proteasome non-ATPase regulatory subunit 1-like [K03032]
PSMD3 (101530301): 26S proteasome non-ATPase regulatory subunit 3 [K03033]
PSMD12 (101524737): 26S proteasome non-ATPase regulatory subunit 12 isoform X1 [K03035]
PSMD11 (101530720): 26S proteasome non-ATPase regulatory subunit 11 [K03036]
PSMD6 (101534207): 26S proteasome non-ATPase regulatory subunit 6 isoform X1 [K03037]
101523268: 26S proteasome non-ATPase regulatory subunit 7-like [K03038]
PSMD7 (101533164): 26S proteasome non-ATPase regulatory subunit 7 [K03038]
PSMD13 (101530419): 26S proteasome non-ATPase regulatory subunit 13 [K03039]
PSMC1 (101516583): 26S proteasome regulatory subunit 4 isoform X1 [K03062]
PSMC4 (101517447): 26S proteasome regulatory subunit 6B [K03063]
101535756: 26S proteasome regulatory subunit 6B-like [K03063]
PSMC6 (101530445): 26S proteasome regulatory subunit 10B isoform X1 [K03064]
PSMC3 (101524950): 26S proteasome regulatory subunit 6A [K03065]
PSMC5 (101530966): 26S proteasome regulatory subunit 8 [K03066]
TNF (101525561): tumor necrosis factor isoform X2 [K03156]
TNFRSF1A (101530319): tumor necrosis factor receptor superfamily member 1A [K03158]
TRAF2 (101527835): TNF receptor-associated factor 2 isoform X2 [K03173; EC 2.3.2.27]
EIF2S1 (101522715): eukaryotic translation initiation factor 2 subunit 1 [K03237]
CAT (101520818): catalase [K03781; EC 1.11.1.6]
ND1 (2717280): NADH dehydrogenase subunit 1 [K03878; EC 7.1.1.2]
ND2 (2717281): NADH dehydrogenase subunit 2 [K03879; EC 7.1.1.2]
ND3 (2717278): NADH dehydrogenase subunit 3 [K03880; EC 7.1.1.2]
ND4 (2717282): NADH dehydrogenase subunit 4 [K03881; EC 7.1.1.2]
ND4L (2717283): NADH dehydrogenase subunit 4L [K03882; EC 7.1.1.2]
ND5 (2717284): NADH dehydrogenase subunit 5 [K03883; EC 7.1.1.2]
ND6 (2717274): NADH dehydrogenase subunit 6 [K03884; EC 7.1.1.2]
NDUFS1 (101535652): NADH-ubiquinone oxidoreductase 75 kDa subunit, mitochondrial isoform X1 [K03934; EC 7.1.1.2]
NDUFS2 (101516596): NADH dehydrogenase [ubiquinone] iron-sulfur protein 2, mitochondrial [K03935; EC 7.1.1.2]
NDUFS3 (101524169): NADH dehydrogenase [ubiquinone] iron-sulfur protein 3, mitochondrial [K03936; EC 7.1.1.2]
NDUFS4 (101521307): NADH dehydrogenase [ubiquinone] iron-sulfur protein 4, mitochondrial [K03937]
NDUFS5 (101523703): NADH dehydrogenase [ubiquinone] iron-sulfur protein 5 [K03938]
NDUFS6 (101535733): NADH dehydrogenase [ubiquinone] iron-sulfur protein 6, mitochondrial [K03939]
NDUFS7 (101536539): NADH dehydrogenase [ubiquinone] iron-sulfur protein 7, mitochondrial [K03940; EC 7.1.1.2]
NDUFS8 (101529822): NADH dehydrogenase [ubiquinone] iron-sulfur protein 8, mitochondrial [K03941; EC 7.1.1.2]
NDUFV1 (101528278): NADH dehydrogenase [ubiquinone] flavoprotein 1, mitochondrial isoform X1 [K03942; EC 7.1.1.2]
NDUFV2 (101522189): NADH dehydrogenase [ubiquinone] flavoprotein 2, mitochondrial [K03943; EC 7.1.1.2]
NDUFA1 (101525197): NADH dehydrogenase [ubiquinone] 1 alpha subcomplex subunit 1 [K03945]
NDUFA2 (101523365): NADH dehydrogenase [ubiquinone] 1 alpha subcomplex subunit 2 [K03946]
NDUFA3 (101534341): NADH dehydrogenase [ubiquinone] 1 alpha subcomplex subunit 3 [K03947]
COXFA4 (101519503): cytochrome c oxidase subunit NDUFA4 [K03948]
COXFA4L2 (101521864): NADH dehydrogenase [ubiquinone] 1 alpha subcomplex subunit 4-like 2 [K03948]
101536286: NADH dehydrogenase (ubiquinone) 1 alpha subcomplex subunit 4 [K03948]
NDUFA5 (101535919): NADH dehydrogenase [ubiquinone] 1 alpha subcomplex subunit 5 isoform X1 [K03949]
105942600: NADH dehydrogenase (ubiquinone) 1 alpha subcomplex subunit 5 [K03949]
NDUFA6 (101535622): NADH dehydrogenase [ubiquinone] 1 alpha subcomplex subunit 6 isoform X2 [K03950]
NDUFA7 (105942376): NADH dehydrogenase [ubiquinone] 1 alpha subcomplex subunit 7 [K03951]
NDUFA8 (101535063): NADH dehydrogenase (ubiquinone) 1 alpha subcomplex subunit 8 [K03952]
NDUFA9 (101529815): NADH dehydrogenase [ubiquinone] 1 alpha subcomplex subunit 9, mitochondrial [K03953]
NDUFA10 (101517444): NADH dehydrogenase [ubiquinone] 1 alpha subcomplex subunit 10, mitochondrial [K03954]
101516919: NADH dehydrogenase (ubiquinone) 1 alpha/beta subcomplex 1, acyl-carrier protein [K03955]
NDUFAB1 (101522479): acyl carrier protein, mitochondrial [K03955]
101522908: NADH dehydrogenase (ubiquinone) 1 alpha/beta subcomplex 1, acyl-carrier protein [K03955]
NDUFA11 (101523318): NADH dehydrogenase [ubiquinone] 1 alpha subcomplex subunit 11 [K03956]
NDUFB1 (101528550): NADH dehydrogenase [ubiquinone] 1 beta subcomplex subunit 1 [K03957]
105941651: NADH dehydrogenase (ubiquinone) 1 beta subcomplex subunit 1 [K03957]
NDUFB2 (101526600): NADH dehydrogenase [ubiquinone] 1 beta subcomplex subunit 2, mitochondrial [K03958]
NDUFB3 (101522263): NADH dehydrogenase [ubiquinone] 1 beta subcomplex subunit 3 [K03959]
NDUFB4 (101532825): NADH dehydrogenase [ubiquinone] 1 beta subcomplex subunit 4 [K03960]
NDUFB5 (101517919): NADH dehydrogenase [ubiquinone] 1 beta subcomplex subunit 5, mitochondrial isoform X1 [K03961]
NDUFB6 (101524227): NADH dehydrogenase [ubiquinone] 1 beta subcomplex subunit 6 isoform X1 [K03962]
NDUFB8 (101530589): NADH dehydrogenase [ubiquinone] 1 beta subcomplex subunit 8, mitochondrial [K03964]
NDUFB9 (101520490): NADH dehydrogenase [ubiquinone] 1 beta subcomplex subunit 9 isoform X1 [K03965]
NDUFB10 (101518340): NADH dehydrogenase [ubiquinone] 1 beta subcomplex subunit 10 [K03966]
NDUFC1 (101525361): NADH dehydrogenase [ubiquinone] 1 subunit C1, mitochondrial [K03967]
NDUFC2 (101525285): NADH dehydrogenase [ubiquinone] 1 subunit C2 isoform X1 [K03968]
PPP3CC (101520360): serine/threonine-protein phosphatase 2B catalytic subunit gamma isoform [K04348; EC 3.1.3.16]
PPP3CB (101525028): serine/threonine-protein phosphatase 2B catalytic subunit beta isoform isoform X2 [K04348; EC 3.1.3.16]
PPP3CA (101532074): serine/threonine-protein phosphatase 2B catalytic subunit alpha isoform isoform X1 [K04348; EC 3.1.3.16]
ATF4 (101521567): cyclic AMP-dependent transcription factor ATF-4 [K04374]
101527518: ras-related C3 botulinum toxin substrate 1-like [K04392]
RAC1 (101532428): ras-related C3 botulinum toxin substrate 1 [K04392]
CASP9 (101526499): caspase-9 [K04399; EC 3.4.22.62]
MAP3K5 (101530376): mitogen-activated protein kinase kinase kinase 5 [K04426; EC 2.7.11.25]
MAP2K3 (101517788): dual specificity mitogen-activated protein kinase kinase 3 [K04432; EC 2.7.12.2]
MAP2K6 (101519949): dual specificity mitogen-activated protein kinase kinase 6 [K04433; EC 2.7.12.2]
MAPK11 (101524339): mitogen-activated protein kinase 11 [K04441; EC 2.7.11.24]
MAPK12 (101524571): mitogen-activated protein kinase 12 isoform X1 [K04441; EC 2.7.11.24]
MAPK14 (101525120): mitogen-activated protein kinase 14 isoform X1 [K04441; EC 2.7.11.24]
MAPK13 (101525684): mitogen-activated protein kinase 13 [K04441; EC 2.7.11.24]
TP53 (101528346): cellular tumor antigen p53 [K04451]
DDIT3 (101525099): DNA damage-inducible transcript 3 protein [K04452]
UBQLN4 (101518074): ubiquilin-4 isoform X1 [K04523]
UBQLN1 (101520161): ubiquilin-1 isoform X1 [K04523]
UBQLN2 (101523812): ubiquilin-2 isoform X1 [K04523]
UBQLN3 (101531824): ubiquilin-3 [K04523]
PRKN (101518416): LOW QUALITY PROTEIN: E3 ubiquitin-protein ligase parkin [K04556; EC 2.3.2.31]
SOD1 (101525760): superoxide dismutase [Cu-Zn] isoform X1 [K04565; EC 1.15.1.1]
CCS (101522004): copper chaperone for superoxide dismutase [K04569]
BCL2L1 (101518143): bcl-2-like protein 1 [K04570]
NEFL (101525246): neurofilament light polypeptide [K04572]
NEFM (101522100): neurofilament medium polypeptide (neurofilament 3) [K04573]
NEFH (101529799): neurofilament heavy polypeptide [K04574]
ALS2 (101520466): alsin [K04575]
HAP1 (101517619): LOW QUALITY PROTEIN: huntingtin-associated protein 1 [K04647]
DCTN1 (101534398): dynactin subunit 1 isoform X1 [K04648]
BID (101530204): LOW QUALITY PROTEIN: BH3-interacting domain death agonist [K04726]
ITPR3 (101516441): inositol 1,4,5-trisphosphate receptor type 3 isoform X2 [K04960]
ERBB4 (101534591): receptor tyrosine-protein kinase erbB-4 [K05085; EC 2.7.10.1]
TNFRSF1B (101523232): tumor necrosis factor receptor superfamily member 1B [K05141]
GRIA1 (101529951): glutamate receptor 1 isoform X2 [K05197]
GRIA2 (101529969): glutamate receptor 2 isoform X2 [K05198]
GRIN1 (101526017): glutamate receptor ionotropic, NMDA 1 isoform X2 [K05208]
GRIN2A (101527561): glutamate receptor ionotropic, NMDA 2A isoform X1 [K05209]
GRIN2B (101523627): glutamate receptor ionotropic, NMDA 2B [K05210]
GRIN2C (101536780): glutamate receptor ionotropic, NMDA 2C isoform X1 [K05211]
GRIN2D (101535807): glutamate receptor ionotropic, NMDA 2D [K05212]
TBK1 (101524697): serine/threonine-protein kinase TBK1 [K05410; EC 2.7.11.10]
NRG1 (101532888): pro-neuregulin-1, membrane-bound isoform isoform X2 [K05455]
NRG2 (101520909): neuregulin 2 [K05456]
NRG3 (101517472): neuregulin 3 [K05457]
NRG4 (101525780): neuregulin 4 [K05458]
SLC1A2 (101519767): solute carrier family 1 (glial high affinity glutamate transporter), member 2 [K05613]
PINK1 (101521981): serine/threonine-protein kinase PINK1, mitochondrial [K05688; EC 2.7.11.1]
ACTG1 (101518086): actin, cytoplasmic 2 [K05692]
ACTB (101525072): actin, cytoplasmic 1 [K05692]
PFN1 (101519557): profilin-1 [K05759]
PFN3 (101521721): profilin-3 [K05759]
PFN1 (101522663): profilin-1 [K05759]
101528185: profilin-1-like [K05759]
PFN4 (101528546): profilin-4 [K05759]
101531767: profilin-1-like [K05759]
105942340: profilin-1-like [K05759]
VDAC1 (101526482): voltage-dependent anion-selective channel protein 1 [K05862]
PPP3R1 (101516165): calcineurin subunit B type 1 isoform X1 [K06268]
PPP3R2 (101517961): calcineurin subunit B type 2 [K06268]
ADRM1 (101527302): proteasomal ubiquitin receptor ADRM1 isoform X1 [K06691]
PSMD9 (101517437): 26S proteasome non-ATPase regulatory subunit 9 isoform X1 [K06693]
MTOR (101525384): serine/threonine-protein kinase mTOR [K07203; EC 2.7.11.1]
101516885: tubulin alpha-1C chain-like [K07374]
101520486: tubulin alpha-3 chain-like [K07374]
TUBA8 (101521602): tubulin alpha-8 chain [K07374]
TUBAL3 (101526001): tubulin alpha chain-like 3 [K07374]
101529344: tubulin alpha-3 chain [K07374]
101531192: tubulin alpha-8 chain-like [K07374]
101533567: tubulin alpha-1 chain [K07374]
TUBA4A (101535732): tubulin alpha-4A chain isoform X1 [K07374]
101517767: tubulin beta-2A chain isoform X5 [K07375]
TUBB4A (101521021): tubulin beta-4A chain isoform X3 [K07375]
TUBB6 (101523267): tubulin beta-6 chain isoform X1 [K07375]
TUBB2A (101525225): tubulin beta-2A chain-like [K07375]
TUBB4B (101525620): tubulin beta-4B chain [K07375]
TUBB1 (101530032): tubulin beta-1 chain [K07375]
TUBB (101530329): tubulin beta chain isoform X1 [K07375]
TUBB3 (101536417): tubulin beta-3 chain [K07375]
PRPH (101536720): peripherin [K07607]
RAB1A (101517798): ras-related protein Rab-1A isoform X1 [K07874]
RAB5A (101522222): ras-related protein Rab-5A isoform X1 [K07887]
RAB8A (101534581): ras-related protein Rab-8A isoform X1 [K07901]
RAB39B (101530256): ras-related protein Rab-39B [K07925]
ULK2 (101536556): serine/threonine-protein kinase ULK2 [K08269; EC 2.7.11.1]
ATG13 (101529120): autophagy-related protein 13 isoform X1 [K08331]
PIK3R4 (101525518): phosphoinositide 3-kinase regulatory subunit 4 [K08333; EC 2.7.11.1]
BECN2 (101525966): beclin-2 [K08334]
BECN1 (101531849): beclin-1 isoform X1 [K08334]
101519014: cytochrome c [K08738]
101526617: cytochrome c [K08738]
101527226: cytochrome c [K08738]
105941493: cytochrome c [K08738]
105941968: cytochrome c [K08738]
ERN1 (101526751): serine/threonine-protein kinase/endoribonuclease IRE1 [K08852; EC 2.7.11.1, 3.1.26.-]
EIF2AK3 (101527487): eukaryotic translation initiation factor 2-alpha kinase 3 [K08860; EC 2.7.11.1]
XBP1 (101536694): LOW QUALITY PROTEIN: X-box-binding protein 1 [K09027]
ATF6 (101524018): LOW QUALITY PROTEIN: cyclic AMP-dependent transcription factor ATF-6 alpha [K09054]
TPR (101517126): nucleoprotein TPR [K09291]
HSPA5 (101516293): endoplasmic reticulum chaperone BiP [K09490; EC 5.6.1.10]
KIF5B (101520184): kinesin-1 heavy chain [K10396; EC 5.6.1.3]
KIF5C (101524443): kinesin heavy chain [K10396; EC 5.6.1.3]
KIF5A (101526470): kinesin heavy chain isoform X1 [K10396; EC 5.6.1.3]
KLC4 (101519202): kinesin light chain 4 [K10407]
KLC1 (101520254): kinesin light chain 1 [K10407]
KLC3 (101521355): kinesin light chain 3 [K10407]
KLC2 (101525146): kinesin light chain 2 isoform X2 [K10407]
DNAH3 (101518629): dynein axonemal heavy chain [K10408]
DNAH17 (101521579): dynein axonemal heavy chain [K10408]
DNAH6 (101521640): dynein axonemal heavy chain [K10408]
DNAH1 (101522110): dynein axonemal heavy chain [K10408]
DNAH10 (101523076): dynein axonemal heavy chain [K10408]
DNAH8 (101525121): dynein axonemal heavy chain [K10408]
DNAH7 (101525233): dynein axonemal heavy chain [K10408]
DNAH12 (101526227): dynein axonemal heavy chain [K10408]
DNAH2 (101527591): dynein axonemal heavy chain [K10408]
DNAH9 (101530645): dynein axonemal heavy chain [K10408]
DNAH14 (101530669): dynein axonemal heavy chain [K10408]
DNAH11 (101531572): dynein axonemal heavy chain [K10408]
DNAH5 (101534301): dynein axonemal heavy chain [K10408]
DNAI1 (101525254): dynein axonemal intermediate chain 1 [K10409]
DNALI1 (101527491): dynein axonemal light intermediate chain 1 [K10410]
DNAL1 (101531090): dynein axonemal light chain 1 [K10411]
DNAL4 (101523133): dynein axonemal light chain 4 [K10412]
DCTN2 (101525742): dynactin subunit 2 isoform X1 [K10424]
DCTN3 (101517300): dynactin subunit 3 isoform X2 [K10425]
DCTN4 (101534314): dynactin subunit 4 isoform X1 [K10426]
DCTN5 (101522723): dynactin subunit 5 [K10427]
DCTN6 (101531034): dynactin subunit 6 isoform X3 [K10428]
MAP1LC3C (101525725): microtubule-associated proteins 1A/1B light chain 3C [K10435]
MAP1LC3A (101526157): microtubule-associated proteins 1A/1B light chain 3A isoform X2 [K10435]
MAP1LC3B (101531578): microtubule-associated proteins 1A/1B light chain 3B [K10435]
SETX (101535719): probable helicase senataxin [K10706; EC 5.6.2.5, 5.6.2.3]
VAPB (101524090): vesicle-associated membrane protein-associated protein B/C [K10707]
101522128: LOW QUALITY PROTEIN: 26S proteasome complex subunit SEM1-like [K10881]
101527416: 26S proteasome complex subunit SEM1-like [K10881]
SEM1 (101536570): 26S proteasome complex subunit SEM1 [K10881]
DNAI2 (101528172): dynein axonemal intermediate chain 2 [K11143]
NDUFB11 (101527720): NADH dehydrogenase [ubiquinone] 1 beta subcomplex subunit 11, mitochondrial isoform X2 [K11351]
NDUFA12 (101518780): NADH dehydrogenase [ubiquinone] 1 alpha subcomplex subunit 12 [K11352]
NDUFA13 (101526271): NADH dehydrogenase [ubiquinone] 1 alpha subcomplex subunit 13 [K11353]
HDAC6 (101517990): histone deacetylase 6 [K11407; EC 3.5.1.98]
TOMM40L (101517079): mitochondrial import receptor subunit TOM40 [K11518]
TOMM40 (101522598): mitochondrial import receptor subunit TOM40 [K11518]
DERL1 (101517959): Derlin-1 [K11519]
118758554: Derlin-1 [K11519]
RANBP2 (101532730): E3 SUMO-protein ligase RanBP2 [K12172; EC 2.3.2.-]
CHMP2B (101529730): charged multivesicular body protein 2b [K12192]
TANK (101524998): TRAF family member-associated NF-kappa-B activator isoform X1 [K12650]
HNRNPA1 (101527455): heterogeneous nuclear ribonucleoprotein A1 isoform X1 [K12741]
NCBP1 (101523419): nuclear cap-binding protein subunit 1 [K12882]
SRSF3 (101526908): serine/arginine-rich splicing factor 3 [K12892]
101534832: serine/arginine-rich splicing factor 3 [K12892]
SRSF7 (101532851): serine/arginine-rich splicing factor 7 [K12896]
FUS (101521802): RNA-binding protein FUS [K13098]
HNRNPA2B1 (101518374): heterogeneous nuclear ribonucleoproteins A2/B1 isoform X1 [K13158]
MATR3 (101518468): matrin 3 [K13213]
NOS1 (101522087): nitric oxide synthase, brain isoform X2 [K13240; EC 1.14.13.39]
NOS2 (101535394): nitric oxide synthase, inducible [K13241; EC 1.14.13.39]
VCP (101535912): transitional endoplasmic reticulum ATPase [K13525]
SEC13 (101531077): protein SEC13 homolog [K14004]
NXF5 (101519292): nuclear RNA export factor [K14284]
101520027: nuclear RNA export factor [K14284]
NXF1 (101527757): nuclear RNA export factor [K14284]
NXT1 (101527140): NTF2-related export protein 1/2 [K14285]
101527145: NTF2-related export protein 1/2 [K14285]
NXT2 (101528571): NTF2-related export protein 1/2 [K14285]
NUP50 (101529300): nuclear pore complex protein Nup50 [K14295]
NUP153 (101517092): nuclear pore complex protein Nup153 [K14296]
NUP98 (101522813): nuclear pore complex protein Nup98-Nup96 isoform X1 [K14297]
RAE1 (101528317): mRNA export factor [K14298]
SEH1L (101534292): nucleoporin SEH1 [K14299]
NUP133 (101522400): nuclear pore complex protein Nup133 [K14300]
NUP107 (101526882): nuclear pore complex protein Nup107 [K14301]
NUP37 (101526904): nucleoporin Nup37 [K14302]
NUP160 (101522953): nuclear pore complex protein Nup160 [K14303]
NUP85 (101532642): nuclear pore complex protein Nup85 isoform X1 [K14304]
NUP43 (101518632): nucleoporin Nup43 [K14305]
NUP62 (101518425): nuclear pore complex protein Nup62 [K14306]
NUP62CL (101526821): nuclear pore complex protein Nup62 [K14306]
NUP58 (101536549): nucleoporin p58/p45 [K14307]
NUP54 (101518903): nuclear pore complex protein Nup54 [K14308]
NUP93 (101526557): nuclear pore complex protein Nup93 [K14309]
NUP205 (101517189): nuclear pore complex protein Nup205 [K14310]
NUP188 (101526263): nuclear pore complex protein Nup188 [K14311]
NUP155 (101520814): nuclear pore complex protein Nup155 [K14312]
NUP35 (101536137): nuclear pore complex protein Nup53 [K14313]
NUP210L (101519695): nuclear pore complex protein Nup210 [K14314]
NUP210 (101524389): nuclear pore complex protein Nup210 [K14314]
NDC1 (101523691): nucleoporin NDC1 [K14315]
POM121C (101519036): nuclear pore complex protein Nup121 [K14316]
POM121L2 (118758262): nuclear pore complex protein Nup121 [K14316]
NUP214 (101523386): nuclear pore complex protein Nup214 [K14317]
NUP88 (101524743): nuclear pore complex protein Nup88 [K14318]
SQSTM1 (101524376): sequestosome-1 isoform X1 [K14381]
ACTR1A (101518367): alpha-centractin isoform X1 [K16575]
ACTR1B (101535627): beta-centractin [K16575]
ANG (101525665): angiogenin [K16631; EC 3.1.27.-]
ANXA7 (101520331): annexin A7 [K17095]
101523450: proline-rich protein HaeIII subfamily 1-like [K17095]
ANXA11 (101535452): annexin A11 [K17095]
RB1CC1 (101534452): RB1-inducible coiled-coil protein 1 isoform X1 [K17589]
ATG14 (101535104): beclin 1-associated autophagy-related key regulator [K17889]
ATG2B (101522716): autophagy-related protein 2 homolog B [K17906]
ATG2A (101536047): autophagy-related protein 2 homolog A isoform X1 [K17906]
WIPI1 (101521256): WD repeat domain phosphoinositide-interacting protein 1 [K17908]
WIPI2 (101529648): WD repeat domain phosphoinositide-interacting protein 2 isoform X1 [K17908]
AMBRA1 (101529943): activating molecule in BECN1-regulated autophagy protein 1 isoform X1 [K17985]
GLE1 (101525374): nucleoporin GLE1 [K18723]
SPG11 (101519828): spatacsin [K19026]
ATG101 (101518211): autophagy-related protein 101 [K19730]
OPTN (101518990): LOW QUALITY PROTEIN: optineurin [K19946]
SIGMAR1 (101516894): sigma non-opioid intracellular receptor [K20719]
MCU (101519117): calcium uniporter protein, mitochondrial [K20858]
NRBF2 (101532281): nuclear receptor-binding factor 2 isoform X1 [K21246]
ULK1 (101521994): serine/threonine-protein kinase ULK1 isoform X2 [K21357; EC 2.7.11.1]
CHCHD10 (101530132): coiled-coil-helix-coiled-coil-helix domain-containing protein 10 [K22759]
FIG4 (101522284): phosphatidylinositol 3,5-bisphosphate 5-phosphatase [K22913; EC 3.1.3.-]
TARDBP (101531132): TAR DNA-binding protein 43 [K23600]
C9orf72 (101525253): guanine nucleotide exchange C9orf72 homolog [K23609]
WDR41 (101526409): WD repeat-containing protein 41 [K23610]
SMCR8 (101534190): guanine nucleotide exchange protein SMCR8 [K23611]
ATXN2L (101529451): ataxin-2 [K23625]
ATXN2 (101531380): ataxin-2 [K23625]
